# Pathways of neurodegeneration - multiple diseases - Lagenorhynchus albirostris (white-beaked dolphin) (part 2 of 2)
KEGG pathway lalb05022
Organism: Lagenorhynchus albirostris (white-beaked dolphin) (Eukaryotes > Animals > Mammals > Artiodactyla)
Genes are placed on KEGG's reference pathway by orthology. The organism may not use every step.

[Genes]
- NDUFA3 (132509832): NADH dehydrogenase (ubiquinone) 1 alpha subcomplex subunit 3 [K03947]
- NDUFA6 (132529043): NADH dehydrogenase (ubiquinone) 1 alpha subcomplex subunit 6 [K03950]
- NDUFA7 (132517672): NADH dehydrogenase (ubiquinone) 1 alpha subcomplex subunit 7 [K03951]
- NDUFA8 (132523383): NADH dehydrogenase (ubiquinone) 1 alpha subcomplex subunit 8 [K03952]
- NDUFA9 (132530063): NADH dehydrogenase (ubiquinone) 1 alpha subcomplex subunit 9 [K03953]
- NDUFA10 (132521967): NADH dehydrogenase (ubiquinone) 1 alpha subcomplex subunit 10 [K03954]
- NDUFAB1 (132505812): NADH dehydrogenase (ubiquinone) 1 alpha/beta subcomplex 1, acyl-carrier protein [K03955]
- NDUFA11 (132518725): NADH dehydrogenase (ubiquinone) 1 alpha subcomplex subunit 11 [K03956]
- 132511327: NADH dehydrogenase [ubiquinone] 1 beta subcomplex subunit 1-like [K03957]
- NDUFB3 (132521696): NADH dehydrogenase (ubiquinone) 1 beta subcomplex subunit 3 [K03959]
- 132529199: NADH dehydrogenase (ubiquinone) 1 beta subcomplex subunit 3 [K03959]
- NDUFB4 (132521172): NADH dehydrogenase (ubiquinone) 1 beta subcomplex subunit 4 [K03960]
- 132529398: NADH dehydrogenase (ubiquinone) 1 beta subcomplex subunit 4 [K03960]
- NDUFB5 (132520496): NADH dehydrogenase (ubiquinone) 1 beta subcomplex subunit 5 [K03961]
- NDUFB6 (132523709): NADH dehydrogenase (ubiquinone) 1 beta subcomplex subunit 6 [K03962]
- NDUFB7 (132517595): NADH dehydrogenase (ubiquinone) 1 beta subcomplex subunit 7 [K03963]
- NDUFB8 (132507187): NADH dehydrogenase (ubiquinone) 1 beta subcomplex subunit 8 [K03964]
- NDUFB9 (132508324): NADH dehydrogenase (ubiquinone) 1 beta subcomplex subunit 9 [K03965]
- NDUFB10 (132504745): NADH dehydrogenase (ubiquinone) 1 beta subcomplex subunit 10 [K03966]
- 132519488: NADH dehydrogenase (ubiquinone) 1 subunit C1 [K03967]
- NDUFC1 (132520043): NADH dehydrogenase (ubiquinone) 1 subunit C1 [K03967]
- NDUFC2 (132526193): NADH dehydrogenase (ubiquinone) 1 subunit C2 [K03968]
- 132530537: NADH dehydrogenase (ubiquinone) 1 subunit C2 [K03968]
- CHRM1 (132525125): muscarinic acetylcholine receptor M1 [K04129]
- CHRM3 (132507536): muscarinic acetylcholine receptor M3 [K04131]
- CHRM5 (132531018): muscarinic acetylcholine receptor M5 [K04133]
- GPR37 (132524147): prosaposin receptor [K04243]
- PPP3CB (132506700): (RefSeq) serine/threonine-protein phosphatase 2B catalytic subunit beta isoform isoform X1 [K04348; EC 3.1.3.16]
- PPP3CA (132519669): (RefSeq) protein phosphatase 3 catalytic subunit alpha isoform X1 [K04348; EC 3.1.3.16]
- PPP3CC (132523855): (RefSeq) serine/threonine-protein phosphatase 2B catalytic subunit gamma isoform isoform X1 [K04348; EC 3.1.3.16]
- BDNF (132525204): brain-derived neurotrophic factor [K04355]
- BRAF (132524511): B-Raf proto-oncogene serine/threonine-protein kinase [K04365; EC 2.7.11.1]
- RAF1 (132526780): RAF proto-oncogene serine/threonine-protein kinase [K04366; EC 2.7.11.1]
- MAP2K1 (132522244): mitogen-activated protein kinase kinase 1 [K04368; EC 2.7.12.2]
- MAP2K2 (132517752): mitogen-activated protein kinase kinase 2 [K04369; EC 2.7.12.2]
- MAPK3 (132504703): mitogen-activated protein kinase 1/3 [K04371; EC 2.7.11.24]
- MAPK1 (132532361): mitogen-activated protein kinase 1/3 [K04371; EC 2.7.11.24]
- ATF4 (132529576): cyclic AMP-dependent transcription factor ATF-4 [K04374]
- MAPT (132511585): (RefSeq) microtubule-associated protein tau isoform X1 [K04380]
- IL1A (132531332): interleukin 1 alpha [K04383]
- AXIN2 (132510758): axin 2 [K04385]
- FASLG (132515835): tumor necrosis factor ligand superfamily member 6 [K04389]
- FAS (132507130): tumor necrosis factor receptor superfamily member 6 [K04390]
- RAC1 (132504801): Ras-related C3 botulinum toxin substrate 1 [K04392]
- 132514445: Ras-related C3 botulinum toxin substrate 1 [K04392]
- CASP7 (132506828): caspase 7 [K04397; EC 3.4.22.60]
- CASP8 (132522173): caspase 8 [K04398; EC 3.4.22.61]
- CASP9 (132515209): (RefSeq) caspase-9 isoform X1 [K04399; EC 3.4.22.62]
- MAP3K10 (132509702): mitogen-activated protein kinase kinase kinase 10 [K04418; EC 2.7.11.25]
- MAP3K5 (132530573): mitogen-activated protein kinase kinase kinase 5 [K04426; EC 2.7.11.25]
- MAP2K7 (132517682): mitogen-activated protein kinase kinase 7 [K04431; EC 2.7.12.2]
- MAP2K3 (132512009): mitogen-activated protein kinase kinase 3 [K04432; EC 2.7.12.2]
- MAP2K6 (132511381): mitogen-activated protein kinase kinase 6 [K04433; EC 2.7.12.2]
- MAPK8 (132507378): mitogen-activated protein kinase 8/9/10 (c-Jun N-terminal kinase) [K04440; EC 2.7.11.24]
- MAPK9 (132517357): mitogen-activated protein kinase 8/9/10 (c-Jun N-terminal kinase) [K04440; EC 2.7.11.24]
- MAPK10 (132519247): mitogen-activated protein kinase 8/9/10 (c-Jun N-terminal kinase) [K04440; EC 2.7.11.24]
- MAPK13 (132527277): p38 MAP kinase [K04441; EC 2.7.11.24]
- MAPK14 (132527278): p38 MAP kinase [K04441; EC 2.7.11.24]
- MAPK11 (132528628): p38 MAP kinase [K04441; EC 2.7.11.24]
- MAPK12 (132529799): p38 MAP kinase [K04441; EC 2.7.11.24]
- DDIT3 (132529385): DNA damage-inducible transcript 3 [K04452]
- PSEN1 (132514711): presenilin 1 [K04505; EC 3.4.23.-]
- CAMK2G (132507250): calcium/calmodulin-dependent protein kinase (CaM kinase) II [K04515; EC 2.7.11.17]
- CAMK2A (132517212): calcium/calmodulin-dependent protein kinase (CaM kinase) II [K04515; EC 2.7.11.17]
- CAMK2D (132519993): calcium/calmodulin-dependent protein kinase (CaM kinase) II [K04515; EC 2.7.11.17]
- CAMK2B (132524869): calcium/calmodulin-dependent protein kinase (CaM kinase) II [K04515; EC 2.7.11.17]
- IL1B (132531226): interleukin 1 beta [K04519]
- APP (132521283): amyloid beta A4 protein [K04520]
- PSEN2 (132508189): presenilin 2 [K04522; EC 3.4.23.-]
- SNCA (132519174): alpha-synuclein [K04528]
- HTT (132520064): huntingtin [K04533]
- UBE2L3 (132503940): ubiquitin-conjugating enzyme E2 L3 [K04552; EC 2.3.2.23]
- UBE2L6 (132525787): ubiquitin/ISG15-conjugating enzyme E2 L6 [K04553; EC 2.3.2.23]
- UBE2J2 (132515350): ubiquitin-conjugating enzyme E2 J2 [K04554; EC 2.3.2.23]
- UBE2G2 (132521386): ubiquitin-conjugating enzyme E2 G2 [K04555; EC 2.3.2.23]
- 132530597: parkin [K04556; EC 2.3.2.31]
- SEPTIN5 (132504554): septin 5 [K04557]
- SNCAIP (132518204): synphilin-1 [K04558]
- HIP1 (132506047): huntingtin interacting protein 1 [K04559]
- STX1A (132505156): syntaxin 1A [K04560]
- SOD1 (132521298): superoxide dismutase, Cu-Zn family [K04565; EC 1.15.1.1]
- CCS (132525595): copper chaperone for superoxide dismutase [K04569]
- BCL2L1 (132506110): (RefSeq) bcl-2-like protein 1 isoform X1 [K04570]
- NEFL (132523025): (RefSeq) neurofilament light polypeptide [K04572]
- NEFM (132523024): neurofilament medium polypeptide (neurofilament 3) [K04573]
- NEFH (132504149): neurofilament heavy polypeptide [K04574]
- ALS2 (132522167): amyotrophic lateral sclerosis 2 protein [K04575]
- GRM1 (132530407): (RefSeq) metabotropic glutamate receptor 1 isoform X1 [K04603]
- GRM5 (132525331): metabotropic glutamate receptor 5 [K04604]
- GNAQ (132523574): guanine nucleotide-binding protein G(q) subunit alpha [K04634]
- IFT57 (132521218): intraflagellar transport protein 57 [K04638]
- HAP1 (132511917): huntingtin-associated protein 1 [K04647]
- DCTN1 (132531992): dynactin 1 [K04648]
- BID (132528601): BH3 interacting domain death agonist [K04726]
- RELA (132525632): transcription factor p65 [K04735]
- 132526535: caspase 12 [K04741; EC 3.4.22.-]
- CHRNA7 (132532111): nicotinic acetylcholine receptor alpha-7 [K04809]
- CACNA1B (132522702): voltage-dependent calcium channel N type alpha-1B [K04849]
- CACNA1C (132528583): voltage-dependent calcium channel L type alpha-1C [K04850]
- CACNA1D (132526913): voltage-dependent calcium channel L type alpha-1D [K04851]
- CACNA1F (132512871): voltage-dependent calcium channel L type alpha-1F [K04853]
- CACNA1S (132507290): voltage-dependent calcium channel L type alpha-1S [K04857]
- ITPR1 (132526831): (RefSeq) inositol 1,4,5-trisphosphate receptor type 1 [K04958]
- ITPR2 (132529762): inositol 1,4,5-triphosphate receptor type 2 [K04959]
- ITPR3 (132527248): (RefSeq) inositol 1,4,5-trisphosphate receptor type 3 isoform X1 [K04960]
- RYR1 (132510054): (RefSeq) ryanodine receptor 1 isoform X1 [K04961]
- RYR2 (132507488): ryanodine receptor 2 [K04962]
- RYR3 (132518847): ryanodine receptor 3 [K04963]
- TRPC3 (132519495): transient receptor potential cation channel subfamily C member 3 [K04966]
- SLC6A3 (132517951): solute carrier family 6 (neurotransmitter transporter, dopamine) member 3 [K05036]
- TNFRSF1B (132515221): tumor necrosis factor receptor superfamily member 1B [K05141]
- GRIA1 (132518535): glutamate receptor 1 [K05197]
- GRIA2 (132519158): glutamate receptor 2 [K05198]
- GRIA3 (132513563): glutamate receptor 3 [K05199]
- GRIA4 (132525377): glutamate receptor 4 [K05200]
- GRIN1 (132522706): glutamate receptor ionotropic, NMDA 1 [K05208]
- GRIN2A (132505018): glutamate receptor ionotropic, NMDA 2A [K05209]
- GRIN2B (132529124): glutamate receptor ionotropic, NMDA 2B [K05210]
- GRIN2C (132511689): glutamate receptor ionotropic, NMDA 2C [K05211]
- GRIN2D (132509979): glutamate receptor ionotropic, NMDA 2D [K05212]
- IL6 (132524295): interleukin 6 [K05405]
- TBK1 (132529282): TANK-binding kinase 1 [K05410; EC 2.7.11.10]
- CSF1 (132514546): macrophage colony-stimulating factor 1 [K05453]
- UCHL1 (132519884): ubiquitin carboxyl-terminal hydrolase L1 [K05611; EC 3.4.19.12]
- PRNP (132504810): prion protein [K05634]
- PARK7 (132515268): protein DJ-1 [K05687; EC 3.5.1.124]
- PINK1 (132515152): PTEN induced putative kinase 1 [K05688; EC 2.7.11.1]
- ATP2A1 (132505891): P-type Ca2+ transporter type 2A [K05853; EC 7.2.2.10]
- ATP2A3 (132511008): P-type Ca2+ transporter type 2A [K05853; EC 7.2.2.10]
- ATP2A2 (132532301): P-type Ca2+ transporter type 2A [K05853; EC 7.2.2.10]
- PLCB4 (132504838): phosphatidylinositol phospholipase C, beta [K05858; EC 3.1.4.11]
- PLCB1 (132505000): phosphatidylinositol phospholipase C, beta [K05858; EC 3.1.4.11]
- PLCB2 (132519210): phosphatidylinositol phospholipase C, beta [K05858; EC 3.1.4.11]
- PLCB3 (132525685): phosphatidylinositol phospholipase C, beta [K05858; EC 3.1.4.11]
- VDAC1 (132517061): voltage-dependent anion channel protein 1 [K05862]
- 132524404: voltage-dependent anion channel protein 1 [K05862]
- SLC25A4 (132512616): solute carrier family 25 (mitochondrial adenine nucleotide translocator), member 4/5/6/31 [K05863]
- SLC25A5 (132512938): solute carrier family 25 (mitochondrial adenine nucleotide translocator), member 4/5/6/31 [K05863]
- SLC25A6 (132513935): solute carrier family 25 (mitochondrial adenine nucleotide translocator), member 4/5/6/31 [K05863]
- SLC25A31 (132519507): solute carrier family 25 (mitochondrial adenine nucleotide translocator), member 4/5/6/31 [K05863]
- 132512969: peptidyl-prolyl isomerase D [K05864; EC 5.2.1.8]
- PPID (132519610): peptidyl-prolyl isomerase D [K05864; EC 5.2.1.8]
- MFN2 (132515223): mitofusin 2 [K06030; EC 3.6.5.-]
- PPP3R2 (132523081): (RefSeq) LOW QUALITY PROTEIN: calcineurin subunit B type 2 [K06268]
- PPP3R1 (132531951): (RefSeq) calcineurin subunit B type 1 [K06268]
- ADRM1 (132504983): 26S proteasome regulatory subunit N13 [K06691]
- PSMD9 (132504293): 26S proteasome regulatory subunit N4 [K06693]
- 132525942: 26S proteasome regulatory subunit N4 [K06693]
- MTOR (132515236): serine/threonine-protein kinase mTOR [K07203; EC 2.7.11.1]
- 132504058: tubulin alpha-3 chain-like [K07374]
- TUBA8 (132528605): tubulin alpha-8 chain isoform X1 [K07374]
- TUBB1 (132505460): tubulin beta [K07375]
- TUBB3 (132509916): tubulin beta [K07375]
- 132516937: tubulin beta [K07375]
- TUBB4A (132517703): tubulin beta [K07375]
- TUBB4B (132523150): tubulin beta [K07375]
- TUBB (132527523): tubulin beta [K07375]
- TUBB2B (132527762): tubulin beta [K07375]
- 132527765: tubulin beta [K07375]
- TUBB6 (132532173): tubulin beta [K07375]
- PRPH (132528840): peripherin [K07607]
- KRAS (132529771): GTPase KRas [K07827]
- NRAS (132514489): GTPase NRas [K07828]
- RAB1A (132531810): Ras-related protein Rab-1A [K07874]
- 132519399: Ras-related protein Rab-5A [K07887]
- RAB5A (132520829): Ras-related protein Rab-5A [K07887]
- RAB8A (132517421): Ras-related protein Rab-8A [K07901]
- RAB39B (132513637): Ras-related protein Rab-39B [K07925]
- NOX1 (132513322): NADPH oxidase 1 [K08008]
- ULK2 (132510847): serine/threonine-protein kinase ULK2 [K08269; EC 2.7.11.1]
- ATG13 (132525822): autophagy-related protein 13 [K08331]
- PIK3R4 (132520948): phosphoinositide-3-kinase, regulatory subunit 4 [K08333; EC 2.7.11.1]
- BECN1 (132512038): beclin [K08334]
- BECN2 (132515719): beclin [K08334]
- HTRA2 (132531762): HtrA serine peptidase 2 [K08669; EC 3.4.21.108]
- HSD17B10 (132513653): 3-hydroxyacyl-CoA dehydrogenase / 3-hydroxy-2-methylbutyryl-CoA dehydrogenase [K08683; EC 1.1.1.35, 1.1.1.178]
- 132520454: cytochrome c-like [K08738]
- 132523808: cytochrome c-like [K08738]
- UBB (132510990): ubiquitin B/C [K08770]
- UBC (132532275): ubiquitin B/C [K08770]
- LRRK2 (132529692): leucine-rich repeat kinase 2 [K08844; EC 2.7.11.1]
- ARAF (132514107): A-Raf proto-oncogene serine/threonine-protein kinase [K08845; EC 2.7.11.1]
- ERN1 (132510918): serine/threonine-protein kinase/endoribonuclease IRE1 [K08852; EC 2.7.11.1, 3.1.26.-]
- EIF2AK3 (132531037): eukaryotic translation initiation factor 2-alpha kinase 3 [K08860; EC 2.7.11.1]
- CSNK1A1 (132517203): casein kinase 1, alpha [K08957; EC 2.7.11.1]
- CSNK1E (132528983): casein kinase 1, epsilon [K08960; EC 2.7.11.1]
- XBP1 (132532158): X box-binding protein 1 [K09027]
- ATF6 (132511338): cyclic AMP-dependent transcription factor ATF-6 alpha [K09054]
- HSPA5 (132523361): endoplasmic reticulum chaperone BiP [K09490; EC 5.6.1.10]
- PPIF (132507447): peptidyl-prolyl isomerase F (cyclophilin D) [K09565; EC 5.2.1.8]
- KIF5C (132521839): kinesin family member 5 (plus-end-directed kinesin ATPase) [K10396; EC 5.6.1.3]
- KIF5B (132527283): kinesin family member 5 (plus-end-directed kinesin ATPase) [K10396; EC 5.6.1.3]
- KIF5A (132529380): kinesin family member 5 (plus-end-directed kinesin ATPase) [K10396; EC 5.6.1.3]
- KLC3 (132510310): kinesin light chain [K10407]
- KLC1 (132521270): kinesin light chain [K10407]
- KLC2 (132525610): kinesin light chain [K10407]
- KLC4 (132527351): kinesin light chain [K10407]
- DNAH10 (132504279): dynein axonemal heavy chain [K10408]
- DNAH3 (132505800): dynein axonemal heavy chain [K10408]
- DNAH9 (132510720): dynein axonemal heavy chain [K10408]
- DNAH2 (132511169): dynein axonemal heavy chain [K10408]
- DNAH17 (132511531): dynein axonemal heavy chain [K10408]
- DNAH5 (132517940): dynein axonemal heavy chain [K10408]
- DNAH7 (132521516): dynein axonemal heavy chain [K10408]
- DNAH11 (132524761): dynein axonemal heavy chain [K10408]
- DNAH12 (132526899): dynein axonemal heavy chain [K10408]
- DNAH8 (132527306): dynein axonemal heavy chain [K10408]
- DNAH1 (132527801): dynein axonemal heavy chain [K10408]
- DNAH6 (132531917): dynein axonemal heavy chain [K10408]
- DNAI1 (132522655): dynein axonemal intermediate chain 1 [K10409]
- DNAL1 (132514531): dynein axonemal light chain 1 [K10411]
- DNAL4 (132529669): dynein axonemal light chain 4 [K10412]
- DCTN2 (132529381): dynactin 2 [K10424]
- DCTN3 (132522965): dynactin 3 [K10425]
- DCTN4 (132517225): dynactin 4 [K10426]
- DCTN5 (132504970): dynactin 5 [K10427]
- DCTN6 (132512714): dynactin 6 [K10428]
- 132527755: dynactin 6 [K10428]
- MAP1LC3A (132505773): microtubule-associated protein 1 light chain [K10435]
- MAP1LC3B (132509339): microtubule-associated protein 1 light chain [K10435]
- MAP1LC3C (132515721): microtubule-associated protein 1 light chain [K10435]
- UBE2G1 (132511489): ubiquitin-conjugating enzyme E2 G1 [K10575; EC 2.3.2.23]
- 132520327: ubiquitin-conjugating enzyme E2 G1 [K10575; EC 2.3.2.23]
- UBE2J1 (132530237): ubiquitin-conjugating enzyme E2 J1 [K10578; EC 2.3.2.23]
- UBA7 (132527001): ubiquitin-activating enzyme E1-like [K10698; EC 6.2.1.45]
- VAPB (132505525): vesicle-associated membrane protein-associated protein B [K10707]
- SEM1 (132524255): 26 proteasome complex subunit DSS1 [K10881]
- 132527369: 26 proteasome complex subunit DSS1 [K10881]
- DNAI2 (132511949): dynein axonemal intermediate chain 2 [K11143]
- 132505463: NADH dehydrogenase (ubiquinone) 1 beta subcomplex subunit 11 [K11351]
- NDUFB11 (132514078): NADH dehydrogenase (ubiquinone) 1 beta subcomplex subunit 11 [K11351]
- 132520485: NADH dehydrogenase (ubiquinone) 1 beta subcomplex subunit 11 [K11351]
- 132509956: NADH dehydrogenase (ubiquinone) 1 alpha subcomplex subunit 12 [K11352]
- NDUFA12 (132528716): NADH dehydrogenase (ubiquinone) 1 alpha subcomplex subunit 12 [K11352]
- NDUFA13 (132517518): NADH dehydrogenase (ubiquinone) 1 alpha subcomplex subunit 13 [K11353]
- 132525212: NADH dehydrogenase (ubiquinone) 1 alpha subcomplex subunit 13 [K11353]
- TOMM40 (132509581): mitochondrial import receptor subunit TOM40 [K11518]
- TOMM40L (132511448): mitochondrial import receptor subunit TOM40 [K11518]
- DERL1 (132508299): Derlin-1 [K11519]
- CDK5R1 (132510831): cyclin-dependent kinase 5 activator 1 [K11716]
- DLG4 (132511508): discs large protein 4 [K11828]
- ATXN3 (132530772): ataxin-3 [K11863; EC 3.4.22.-]
- PTGS2 (132509866): prostaglandin-endoperoxide synthase 2 [K11987; EC 1.14.99.1]
- CHMP2B (132520657): charged multivesicular body protein 2B [K12192]
- TANK (132522347): TRAF family member-associated NF-kappa-B activator [K12650]
- FUS (132505090): RNA-binding protein FUS [K13098]
- NOS1 (132532121): nitric-oxide synthase, brain [K13240; EC 1.14.13.39]
- NOS2 (132511200): nitric-oxide synthase, inducible [K13241; EC 1.14.13.39]
- VCP (132523560): transitional endoplasmic reticulum ATPase [K13525]
- BAK1 (132527247): Bcl-2 homologous antagonist/killer [K14021]
- SQSTM1 (132517361): sequestosome 1 [K14381]
- VDAC2 (132506777): voltage-dependent anion channel protein 2 [K15040]
- VDAC3 (132512623): voltage-dependent anion channel protein 3 [K15041]
- 132529314: voltage-dependent anion channel protein 3 [K15041]
- PDYN (132505851): proenkephalin B (prodynorphin) [K15840]
- ACTR1A (132507382): centractin [K16575]
- ACTR1B (132531045): centractin [K16575]
- ACTR10 (132515707): actin-related protein 10 [K16576]
- RB1CC1 (132508029): (RefSeq) RB1-inducible coiled-coil protein 1 isoform X1 [K17589]
- ZFYVE1 (132514729): (RefSeq) zinc finger FYVE domain-containing protein 1 [K17603]
- 132520361: LOW QUALITY PROTEIN: zinc finger FYVE domain-containing protein 1-like [K17603]
- ATG14 (132515901): beclin 1-associated autophagy-related key regulator [K17889]
- ATG2A (132525667): autophagy-related protein 2 [K17906]
- ATG2B (132528252): autophagy-related protein 2 [K17906]
- WIPI2 (132506118): autophagy-related protein 18 [K17908]
- WIPI1 (132511075): autophagy-related protein 18 [K17908]
- SPG11 (132520339): spatacsin [K19026]
- PRKCB (132504690): classical protein kinase C beta type [K19662; EC 2.7.11.13]
- PRKCG (132509757): classical protein kinase C gamma type [K19663; EC 2.7.11.13]
- AGER (132527447): receptor for advanced glycosylation end products [K19722]
- ATG101 (132529535): autophagy-related protein 101 [K19730]
- OPTN (132527005): optineurin [K19946]
- SIGMAR1 (132523738): sigma non-opioid intracellular receptor [K20719]
- MCU (132507196): calcium uniporter protein, mitochondrial [K20858]
- NRBF2 (132507221): nuclear receptor-binding factor 2 [K21246]
- 132508816: nuclear receptor-binding factor 2 [K21246]
- MFN1 (132521009): mitofusin 1 [K21356; EC 3.6.5.-]
- ULK1 (132503971): serine/threonine-protein kinase ULK1 [K21357; EC 2.7.11.1]
- CYBB (132513311): NADPH oxidase 2 [K21421; EC 1.-.-.-]
- NOX4 (132525334): NADPH oxidase 4 [K21423; EC 1.6.3.-]
- FIG4 (132530665): phosphatidylinositol 3,5-bisphosphate 5-phosphatase [K22913; EC 3.1.3.-]
- TARDBP (132515240): TAR DNA-binding protein 43 [K23600]
- C9orf72 (132523701): guanine nucleotide exchange protein C9orf72 [K23609]
- WDR41 (132516905): WD repeat-containing protein 41 [K23610]
- SMCR8 (132511762): guanine nucleotide exchange protein SMCR8 [K23611]
- ATXN1L (132509533): ataxin-1 [K23616]
- ATXN1 (132527685): ataxin-1 [K23616]
- ATXN2 (132504209): ataxin-2 [K23625]
- ATXN2L (132505886): ataxin-2 [K23625]
- SPTBN2 (132525590): spectrin beta, non-erythrocytic 2 [K23932]
